Dimethylallyl diphosphate biosynthesis in Salinisphaera hydrothermalis C41B8

Class: Isoprenoid biosynthesis. Proteins placed by automatic annotation (unreviewed entries).

Sub-pathway: dimethylallyl diphosphate from isopentenyl diphosphate
Step 1 of 1: isopentenyl-diphosphate Delta-isomerase (EC 5.3.3.2). Genes: idi (C41B8_11573, A0A084IK53)
  isopentenyl diphosphate = dimethylallyl diphosphate [RHEA:23284]
